MapMan bin: Solute transport > carrier-mediated transport > MFS superfamily > organic anion transporter (OATP)
Species: Zea mays
Database: MapMan bin assignment (MapMan store resource 537)
Identifier: 24.2.2.12
Parent bin: Solute transport > carrier-mediated transport > MFS superfamily

Genes assigned to this bin (2):
- Zm00001d002962
- LOC100381734 (putative sphingolipid transporter spinster homolog 2)
